L-methionine biosynthesis via de novo pathway in Nocardia amikacinitolerans

Class: Amino-acid biosynthesis. Proteins placed by automatic annotation (unreviewed entries).

Sub-pathway: L-homocysteine from O-succinyl-L-homoserine
Step 1 of 1. Genes: metZ (SAMN04244553_4685, A0A285LS65)
  O-succinyl-L-homoserine + hydrogen sulfide = L-homocysteine + succinate [RHEA:27826]

Sub-pathway: L-homoserine from L-aspartate
Step 1 of 3: aspartate kinase (EC 2.7.2.4). Genes: SAMN04244553_5825 (A0A285LV73)
  L-aspartate + ATP = 4-phospho-L-aspartate + ADP [RHEA:23776]
Step 2 of 3: aspartate-semialdehyde dehydrogenase (EC 1.2.1.11). Genes: asd (SAMN04244553_5826, A0A285LVE3)
  L-aspartate 4-semialdehyde + phosphate + NADP(+) = 4-phospho-L-aspartate + NADPH + H(+) [RHEA:24284]
Step 3 of 3: homoserine dehydrogenase (EC 1.1.1.3). Genes: SAMN04244553_5201 (A0A285LTM0)
  L-homoserine + NAD(+) = L-aspartate 4-semialdehyde + NADH + H(+) [RHEA:15757]
  L-homoserine + NADP(+) = L-aspartate 4-semialdehyde + NADPH + H(+) [RHEA:15761]

Sub-pathway: L-methionine from L-homocysteine (MetE route)
Step 1 of 1: 5-methyltetrahydropteroyltriglutamate--homocysteine S-methyltransferase (EC 2.1.1.14). Genes: metE (SAMN04244553_5489, A0A285LUB0)
  5-methyltetrahydropteroyltri-L-glutamate + L-homocysteine = tetrahydropteroyltri-L-glutamate + L-methionine [RHEA:21196]

Sub-pathway: L-methionine from L-homocysteine (MetH route)
Step 1 of 1: methionine synthase (EC 2.1.1.13). Genes: SAMN04244553_1630 (A0A285L4X1)
  (6S)-5-methyl-5,6,7,8-tetrahydrofolate + L-homocysteine = (6S)-5,6,7,8-tetrahydrofolate + L-methionine [RHEA:11172]

Sub-pathway: O-acetyl-L-homoserine from L-homoserine
Step 1 of 1: homoserine O-acetyltransferase (EC 2.3.1.31). Genes: metXA (SAMN04244553_5023, A0A285LUC6)
  L-homoserine + acetyl-CoA = O-acetyl-L-homoserine + CoA [RHEA:13701]

Not placed at a step:
Other members. Genes: SAMN04244553_2941 (A0A285L8R5)
